1,4-dihydroxy-2-naphthoate biosynthesis in Glutamicibacter creatinolyticus

Class: Quinol/quinone metabolism. Proteins placed by automatic annotation (unreviewed entries).

Sub-pathway: 1,4-dihydroxy-2-naphthoate from chorismate
Step 2 of 7: 2-succinyl-5-enolpyruvyl-6-hydroxy-3-cyclohexene-1-carboxylic-acid synthase (EC 2.2.1.9). Genes: menD (GcLGCM259_2161, A0A5B7WUW1)
  isochorismate + 2-oxoglutarate + H(+) = 5-enolpyruvoyl-6-hydroxy-2-succinyl-cyclohex-3-ene-1-carboxylate + CO2 [RHEA:25593]
Step 4 of 7: o-succinylbenzoate synthase (EC 4.2.1.113). Genes: menC (GcLGCM259_2163, A0A5B7WXN6)
  (1R,6R)-6-hydroxy-2-succinyl-cyclohexa-2,4-diene-1-carboxylate = 2-succinylbenzoate + H2O [RHEA:10196]
Step 6 of 7: 1,4-dihydroxy-2-naphthoyl-CoA synthase (EC 4.1.3.36). Genes: menB (GcLGCM259_2193, A0A5B7WXR4)
  2-succinylbenzoyl-CoA + H(+) = 1,4-dihydroxy-2-naphthoyl-CoA + H2O [RHEA:26562]
